# Photosynthesis > photophosphorylation > photosystem II > photosynthetic acclimation > regulatory phosphorylation

Organism: Daucus carota
Source: MapMan bin assignment (PLAZA 5.0)

Photosynthesis > photophosphorylation > photosystem II > photosynthetic acclimation > regulatory phosphorylation > protein kinase (STN7) (1):
- DCAR_026716

Photosynthesis > photophosphorylation > photosystem II > photosynthetic acclimation > regulatory phosphorylation > phosphatase (PPH1/TAP38) (1):
DCAR_010592

Identifier: 1.1.1.5.1
Parent bin: Photosynthesis > photophosphorylation > photosystem II > photosynthetic acclimation
Child terms with annotated genes: Photosynthesis > photophosphorylation > photosystem II > photosynthetic acclimation > regulatory phosphorylation > protein kinase (STN7) (1); Photosynthesis > photophosphorylation > photosystem II > photosynthetic acclimation > regulatory phosphorylation > phosphatase (PPH1/TAP38) (1)
